# Araha.5748s0003 targets

Organism: Arabidopsis halleri
Source: PlantRegMap
Method: promoter motif matches that lie in conserved elements or pass the FunTFBS conservation filter

Targets with a functional binding site (FunTFBS) (4):
Araha.7505s0009, Araha.1729s0002, Araha.15695s0002, Araha.23785s0001

Targets with a motif in a conserved element (32):
Araha.0482s0005, Araha.0632s0009, Araha.1001s0001, Araha.10294s0003, Araha.10868s0004, Araha.10959s0006, Araha.11024s0006, Araha.11581s0002, Araha.12162s0005, Araha.13055s0001, Araha.13412s0006, Araha.14317s0001, Araha.15447s0006, Araha.16492s0002, Araha.1976s0006, Araha.20256s0004, Araha.21147s0011, Araha.2368s0002, Araha.23780s0002, Araha.25219s0007, Araha.2716s0003, Araha.2773s0012, Araha.28740s0001, Araha.3134s0012, Araha.3979s0001,
Araha.4309s0001, Araha.4309s0002, Araha.49879s0013, Araha.49879s0014, Araha.6467s0007, Araha.7406s0006, Araha.8755s0010
